Organism: Scopulibacillus darangshiensis. Proteins placed by automatic annotation (unreviewed entries).

Sub-pathway: CoA from (R)-pantothenate
Step 1 of 5: pantothenate kinase (EC 2.7.1.33). Genes: EV207_102267 (A0A4R2PBT0), coaX (EV207_1352, A0A4V2SL90)
  (R)-pantothenate + ATP = (R)-4'-phosphopantothenate + ADP + H(+) [RHEA:16373]
Step 3 of 5: phosphopantothenoylcysteine decarboxylase (EC 4.1.1.36); phosphopantothenate--cysteine ligase (CTP) (EC 6.3.2.5). Genes: coaBC (EV207_11252, A0A4R2P3F7)
  N-[(R)-4-phosphopantothenoyl]-L-cysteine + H(+) = (R)-4'-phosphopantetheine + CO2 [RHEA:16793]
  (R)-4'-phosphopantothenate + L-cysteine + CTP = N-[(R)-4-phosphopantothenoyl]-L-cysteine + CMP + diphosphate + H(+) [RHEA:19397]
Step 4 of 5: pantetheine-phosphate adenylyltransferase (EC 2.7.7.3). Genes: coaD (EV207_10513, A0A4R2P9E3)
  (R)-4'-phosphopantetheine + ATP + H(+) = 3'-dephospho-CoA + diphosphate [RHEA:19801]
Step 5 of 5: dephospho-CoA kinase (EC 2.7.1.24). Genes: coaE (EV207_10174, A0A4R2PDC9)
  3'-dephospho-CoA + ATP = ADP + CoA + H(+) [RHEA:18245]

Pathway: coenzyme A biosynthesis (cofactor biosynthesis) in Scopulibacillus darangshiensis.
